Organism: Schizosaccharomyces pombe

Inferred computationally, by protein orthology, from the curated human pathway; names of forms and residue numbers follow that pathway's proteins.

Steps in order, forming a cycle whose starting point here is arbitrary:

1. 2-acyl LPC is acylated to PC by LPCAT
Reaction: 2-acyl LPC [endoplasmic reticulum membrane] + acyl-CoA [cytosol] -> PC [endoplasmic reticulum membrane] + CoA-SH [cytosol]
Enzyme or catalyst: ale1(1-487) [endoplasmic reticulum membrane], 2-acylglycerol-3-phosphate O-acyltransferase activity (EC 2.3.1.52)
Where:
  2-acyl LPC = 2-acyl-sn-glycero-3-phosphocholine(1+)
  PC = 1,2-diacyl-sn-glycero-3-phosphocholine
  CoA-SH = coenzyme A(4-)
References, PMID: 16864775, 17182612, 16243729, 18195019, 18772128, 18458083, 16704971
Next: step 6, step 5, step 4, step 2
Leads on, in another pathway, to: PC is hydrolyzed to PA and choline by PLD1/2

2. PC is hydrolyzed to 1-acyl LPC by PLA2[6]
Reaction: H2O [cytosol] + PC [endoplasmic reticulum membrane] -> 1-acyl LPC [endoplasmic reticulum membrane] + LCFA(-) [endoplasmic reticulum membrane]
Enzyme or catalyst: Homologues of PLA2G4C [endoplasmic reticulum membrane], A2-type glycerophospholipase activity (EC 3.1.1.4)
Where:
  1-acyl LPC = 1-O-acyl-sn-glycero-3-phosphocholine(1+)
  LCFA(-) = long-chain fatty acid anion
  Homologues of PLA2G4C = any of plb3(1-538), plb4(1-538), PLA2G4C (SPBC1348.10c), plb1(1-538), plb2(1-538), plb5(1-538)
References, PMID: 15695510, 9705332, 12359733, 19501189, 15944408, 10085124, 2925608, 20705608
Follows, from another pathway: CDP-Cho and DAG are converted to PC by CEPT1 at the ER membrane
Next: step 3
Leads on, in another pathway, to: 1-acyl LPC is hydrolyzed to GPCho by PLA2G4C; 1-acyl LPC is hydrolyzed to GPCho by PLA2[8]

3. 1-acyl LPC is acylated to PC by LPCAT
Reaction: 1-acyl LPC [endoplasmic reticulum membrane] + acyl-CoA [cytosol] -> PC [endoplasmic reticulum membrane] + CoA-SH [cytosol]
Enzyme or catalyst: ale1(1-487) [endoplasmic reticulum membrane], 1-acylglycerol-3-phosphate O-acyltransferase activity (EC 2.3.1.51)
References, PMID: 16864775, 17182612, 16243729, 18195019, 18772128, 18458083, 16704971
Next: step 6, step 5, step 4, step 2
Leads on, in another pathway, to: PC is hydrolyzed to PA and choline by PLD1/2

4. PC is hydrolyzed to 2-acyl LPC by PLA2G4C
Reaction: H2O [cytosol] + PC [endoplasmic reticulum membrane] -> LCFA(-) [endoplasmic reticulum membrane] + 2-acyl LPC [endoplasmic reticulum membrane]
Enzyme or catalyst: Homologues of PLA2G4C [endoplasmic reticulum membrane], glycerophospholipid phospholipase A1 activity (EC 3.1.1.32)
References, PMID: 19501189, 15944408, 20705608
Follows, from another pathway: CDP-Cho and DAG are converted to PC by CEPT1 at the ER membrane
Next: step 1
Leads on, in another pathway, to: 2-acyl LPC is hydrolyzed to GPCho by PLA2[8]; 2-acyl LPC is hydrolyzed to GPCho by PLA2G4C

5. PC is hydrolysed to 2-acyl LPC by PLA2[7]
Reaction: H2O [cytosol] + PC [endoplasmic reticulum membrane] -> LCFA(-) [endoplasmic reticulum membrane] + 2-acyl LPC [endoplasmic reticulum membrane]
Enzyme or catalyst: PLA2(8) [cytosol], glycerophospholipid phospholipase A1 activity (EC 3.1.1.32)
Where:
  PLA2(8) = any of PLA2G4A:Ca2+, Homologues of PLA2G4B, Homologues of PLA2G4D, Homologues of PLA2G4E, Homologues of PLA2G4F
  PLA2G4A:Ca2+ = complex of Homologues of PLA2G4A, 2 Ca2+
  Homologues of PLA2G4A = any of plb3(1-749), plb4(1-749), PLA2G4A (SPBC1348.10c), plb1(1-749), plb2(1-749), plb5(1-749)
  Homologues of PLA2G4B = any of plb3(1-781), plb4(1-781), PLA2G4B (SPBC1348.10c), plb1(1-781), plb2(1-781), plb5(1-781)
  Homologues of PLA2G4D = any of plb3(1-818), plb4(1-818), PLA2G4D (SPBC1348.10c), plb1(1-818), plb2(1-818), plb5(1-818)
  Homologues of PLA2G4E = any of plb3(1-868), plb4(1-868), PLA2G4E (SPBC1348.10c), plb1(1-868), plb2(1-868), plb5(1-868)
  Homologues of PLA2G4F = any of plb3(1-849), plb4(1-849), PLA2G4F (SPBC1348.10c), plb1(1-849), plb2(1-849), plb5(1-849)
References, PMID: 20705608
Follows, from another pathway: CDP-Cho and DAG are converted to PC by CEPT1 at the ER membrane
Next: step 1
Leads on, in another pathway, to: 2-acyl LPC is hydrolyzed to GPCho by PLA2[8]; 2-acyl LPC is hydrolyzed to GPCho by PLA2G4C

6. PC is hydrolyzed to 1-acyl LPC by PLA2[5]
Reaction: H2O [cytosol] + PC [endoplasmic reticulum membrane] -> 1-acyl LPC [endoplasmic reticulum membrane] + LCFA(-) [endoplasmic reticulum membrane]
Enzyme or catalyst: PLA2(5) [cytosol], A2-type glycerophospholipase activity (EC 3.1.1.4)
Where:
  PLA2(5) = any of PLA2G4A:Ca2+, Homologues of PLA2G4B, Homologues of PLA2G4D, Homologues of PLA2G4F
References, PMID: 1904318, 19019078, 9705332, 15944408, 10085124, 8083230, 18614531, 10336645, 14709560, 19501189, 10358058, 9417066, 10092647, 20705608
Follows, from another pathway: CDP-Cho and DAG are converted to PC by CEPT1 at the ER membrane
Next: step 3
Leads on, in another pathway, to: 1-acyl LPC is hydrolyzed to GPCho by PLA2G4C; 1-acyl LPC is hydrolyzed to GPCho by PLA2[8]

Members (7): SPBC1348.10c, ale1, plb1, plb2, plb3, plb4, plb5

Pathway: Acyl chain remodelling of PC
Reactome R-SPO-1482788; GO: phosphatidylcholine acyl-chain remodeling (GO:0036151)

Part of: Glycerophospholipid biosynthesis

References, PMID: 12359733, 18195019, 18458083, 20705608